CDP-diacylglycerol biosynthesis in Puccinia sorghi

Class: Phospholipid metabolism. Proteins placed by automatic annotation (unreviewed entries).

Sub-pathway: CDP-diacylglycerol from sn-glycerol 3-phosphate
Step 3 of 3: phosphatidate cytidylyltransferase (EC 2.7.7.41). Genes: VP01_1568g3 (A0A0L6VJQ8)
  a 1,2-diacyl-sn-glycero-3-phosphate + CTP + H(+) = a CDP-1,2-diacyl-sn-glycerol + diphosphate [RHEA:16229]

Not placed at a step:
Other members. Genes: VP01_714g6 (A0A0L6UDF9)
